Organism: Gopherus evgoodei. Proteins placed by automatic annotation (unreviewed entries).

Sub-pathway: IMP from AMP
Step 1 of 1: AMP deaminase (EC 3.5.4.6). Genes: AMPD3 (A0A8C4VRY1), AMPD1 (A0A8C4VZ03), AMPD2 (A0A8C4W6J1)
  AMP + H2O + H(+) = IMP + NH4(+) [RHEA:14777]

Sub-pathway: IMP from hypoxanthine
Step 1 of 1: hypoxanthine phosphoribosyltransferase (EC 2.4.2.8). Genes: PRTFDC1 (A0A8C4YPK2)
  IMP + diphosphate = hypoxanthine + 5-phospho-alpha-D-ribose 1-diphosphate [RHEA:17973]

Pathway: IMP biosynthesis via salvage pathway (purine metabolism) in Gopherus evgoodei.
